Pantothenate/CoA biosynthesis in Ciceribacter thiooxidans F43B

Genome GCF_014126615.1 (Alphaproteobacteria); 7 of 13 orthologous groups present.

- PanB, Ketopantoate hydroxymethyltransferase (COG0413; EC 2.1.2.11): H4I97_RS05380 (WP_182306894.1, 275 aa)
  (6R)-5,10-methylene-5,6,7,8-tetrahydrofolate + 3-methyl-2-oxobutanoate + H2O = 2-dehydropantoate + (6S)-5,6,7,8-tetrahydrofolate
- GadA, Aspartate 1-decarboxylase (COG0076; EC 4.1.1.11): H4I97_RS03445 (WP_182306550.1, 468 aa)
  L-aspartate + H(+) = beta-alanine + CO2
- PanC, Pantothenate synthetase (pantoate--beta-alanine ligase, AMP-forming) (COG0414; EC 6.3.2.1): H4I97_RS05385 (WP_182306895.1, 290 aa)
  (R)-pantoate + beta-alanine + ATP = (R)-pantothenate + AMP + diphosphate + H(+)
- CoaA, Pantothenate kinase (COG1072; EC 2.7.1.33): H4I97_RS15235 (WP_182305485.1, 207 aa), H4I97_RS17210 (WP_182305811.1, 331 aa), H4I97_RS19540 (WP_182308512.1, 213 aa)
  (R)-pantothenate + ATP = (R)-4'-phosphopantothenate + ADP + H(+)
- CoaBC, Phosphopantothenoylcysteine synthetase (COG0452; EC 4.1.1.36;EC 6.3.2.5): H4I97_RS15685 (WP_182305561.1, 406 aa)
  N-[(R)-4-phosphopantothenoyl]-L-cysteine + H(+) = (R)-4'-phosphopantetheine + CO2; (R)-4'-phosphopantothenate + L-cysteine + CTP = N-[(R)-4-phosphopantothenoyl]-L-cysteine + CMP + diphosphate + H(+)
- CoaD, Phosphopantetheine adenylyltransferase (COG0669; EC 2.7.7.3): H4I97_RS07550 (WP_182307286.1, 164 aa)
  (R)-4'-phosphopantetheine + ATP + H(+) = 3'-dephospho-CoA + diphosphate
- CoaE, Dephospho-CoA kinase (COG0237; EC 2.7.1.24): H4I97_RS17385 (WP_182305842.1, 199 aa)
  3'-dephospho-CoA + ATP = ADP + CoA + H(+)
Not found in this genome: PanE (COG1893), PanD (COG0853), aPPS (COG1701), PanK (COG5146), PoK (COG1829), CAB4 (COG1019)
